Organism: Rattus norvegicus (translated from human by orthology)
Evidence: text mining, prediction, high-throughput screens or automatic expansion of pathway diagrams; not curated as such by hand

Text-mined or predicted regulation:
1. Transcription factors without a cited paper, each regulates transcription of [this gene product]: A0A8I5ZMQ8, A6IHU9, E2f4, Egr1, Esr1, Foxa1, Hnf4a, Mitf, Spi1, Tfap2c [PAZAR, DoRothEA confidence D]; A6JX14, Arid2, Etv4, Hbp1 [ReMap, DoRothEA confidence D]; Relb [JASPAR, ReMap, DoRothEA confidence C]; Tp53 [HOCOMOCO, PAZAR, DoRothEA confidence C]

Target: A6HTK2
Identifier: A6HTK2